One subsystem of EMBL GEMs Streptococcus ferus DSM 20646, a genome-scale metabolic model of Streptococcus ferus DSM 20646: 13 reactions and 14 genes.
The model file names no subsystems; reactions are grouped by the subsystem or pathway that their identifiers have in BiGG, VMH, KEGG or MetaCyc, so a group may be only a fragment of its pathway.

1. Aspartate kinase, EC 2.7.2.4
   L-Aspartate + ATP <=> 4-Phospho-L-aspartate + ADP  (cytosol)
   Genes: DQL21_RS07750

2. Aspartate-semialdehyde dehydrogenase, EC 1.2.1.11
   L-Aspartate 4-semialdehyde + Nicotinamide adenine dinucleotide phosphate + Phosphate <=> 4-Phospho-L-aspartate + H+ + Nicotinamide adenine dinucleotide phosphate - reduced  (cytosol)
   Genes: DQL21_RS04765

3. L-allo-threonine dehydrogenase, EC 1.1.1.381
   L-Allo-threonine + Nicotinamide adenine dinucleotide phosphate <=> L-2-Amino-3-oxobutanoate + H+ + Nicotinamide adenine dinucleotide phosphate - reduced  (cytosol)
   Genes: DQL21_RS03590 or DQL21_RS04900

4. Homoserine dehydrogenase (NADPH), EC 1.1.1.3
   L-Homoserine + Nicotinamide adenine dinucleotide phosphate <=> L-Aspartate 4-semialdehyde + H+ + Nicotinamide adenine dinucleotide phosphate - reduced  (cytosol)
   Genes: DQL21_RS05075

5. Dihydrodipicolinate synthase
   L-Aspartate 4-semialdehyde + Pyruvate => 2,3-Dihydrodipicolinate + H+ + 2 H2O  (cytosol)
   Genes: dapA

6. Dihydrodipicolinate reductase (NADPH), EC 1.3.1.26
   2,3-Dihydrodipicolinate + H+ + Nicotinamide adenine dinucleotide phosphate - reduced => Nicotinamide adenine dinucleotide phosphate + 2,3,4,5-Tetrahydrodipicolinate  (cytosol)
   Genes: dapB

7. Tetrahydrodipicolinate succinylase, EC 2.3.1.117
   H2O + Succinyl-CoA + 2,3,4,5-Tetrahydrodipicolinate => Coenzyme A + N-Succinyl-2-L-amino-6-oxoheptanedioate  (cytosol)
   Genes: dapD

8. Succinyldiaminopimelate transaminase, EC 2.6.1.17
   2-Oxoglutarate + N-Succinyl-LL-2,6-diaminoheptanedioate <=> L-Glutamate + N-Succinyl-2-L-amino-6-oxoheptanedioate  (cytosol)
   Genes: DQL21_RS08745

9. Homoserine kinase, EC 2.7.1.39
   ATP + L-Homoserine => ADP + H+ + O-Phospho-L-homoserine  (cytosol)
   Genes: thrB

10. Threonine synthase, EC 4.2.3.1
   H2O + O-Phospho-L-homoserine => Phosphate + L-Threonine  (cytosol)
   Genes: thrC

11. Succinyl-diaminopimelate desuccinylase, EC 3.5.1.18
   H2O + N-Succinyl-LL-2,6-diaminoheptanedioate => LL-2,6-Diaminoheptanedioate + Succinate  (cytosol)
   Genes: WP_018029661.1 or DQL21_RS08480

12. Diaminopimelate epimerase, EC 5.1.1.7
   LL-2,6-Diaminoheptanedioate <=> Meso-2,6-Diaminoheptanedioate  (cytosol)

13. Diaminopimelate decarboxylase, EC 4.1.1.20
   Meso-2,6-Diaminoheptanedioate + H+ => CO2 + L-Lysine  (cytosol)
   Genes: DQL21_RS07620

Subsystem: Threonine and Lysine Metabolism